Lysine metabolism in Halocynthiibacter namhaensis RA2 3
Subsystem of EMBL GEMs Halocynthiibacter namhaensis RA2 3, a genome-scale metabolic model of Halocynthiibacter namhaensis RA2 3. It holds 16 reactions and 11 genes.
The model file names no subsystems; reactions are grouped by the subsystem or pathway that their identifiers have in BiGG, VMH, KEGG or MetaCyc, so a group may be only a fragment of its pathway.

reaction | equation | compartment | EC | gene rule | PMID
LYSMO: Lysine oxygenase | L-Lysine + O2 → CO2 + H+ + H2O + 5-Aminopentanamide | cytosol | 1.13.12.2 | - | -
APENTAMAH | H2O + 5-Aminopentanamide → 5-Aminopentanoate + Ammonia | cytosol | 3.5.1.30 | WP_039019339.1 | -
APTNAT: 5-aminopentanoate:2-oxoglutarate aminotransferase | 2-Oxoglutarate + 5-Aminopentanoate ⇌ L-Glutamate + 5-Oxopentanoate | cytosol | 2.6.1.48 | - | -
AATA: 2 aminoadipate transaminase | L-Glutamate + 2 Oxoadipate ⇌ 2-Oxoglutarate + L 2 Aminoadipate | cytosol | 2.6.1.39 | - | -
OXPTNDH: Glutarate-semialdehyde:NAD+ oxidoreductase | H2O + NAD+ + 5-Oxopentanoate → 2 H+ + NADH + Glutarate | cytosol | 1.2.1.20 | WP_039017808.1 or WP_039019430.1 or WP_039019631.1 | -
GLCOAS: Glutaryl-CoA synthetase | ATP + CoA + Glutarate → ADP + Phosphate + Glutaryl-CoA | cytosol | 6.2.1.6 | WP_039018970.1 | -
GLUTCOADHc: Glutaryl-CoA dehydrogenase (citosol) | FAD + H+ + Glutaryl-CoA → Crotonoyl-CoA + CO2 + FADH2 | cytosol | 1.3.99.7 | WP_039017449.1 | -
LYSRC: Lysine racemase | L-Lysine ⇌ D-Lysine | cytosol | 5.1.1.9 | - | -
DLYSPYRAT: D Lysinepyruvate aminotransferase | Pyruvate + D-Lysine ⇌ D-Alanine + 6-Amino-2-oxohexanoate | cytosol | - | - | -
AOXHEXCYCL: PPD2CSPp spontaneous cyclization reaction | 6-Amino-2-oxohexanoate ⇌ H2O + Delta1-Piperideine-2-carboxylate | cytosol | - | - | -
1PPDCRc: L PipecolateNADP 2 oxidoreductase | H+ + NADPH + Delta1-Piperideine-2-carboxylate → NADP+ + L-Pipecolate | cytosol | 1.5.1.21 | WP_039019843.1 | -
LPCOXc: L Pipecolateoxygen 1 6 oxidoreductase | O2 + L-Pipecolate → H+ + Hydrogen peroxide + 2,3,4,5-Tetrahydropyridine-2-carboxylate | cytosol | 1.5.3.7 | WP_039020116.1 | -
AADSACYCL: AAPSAS | H+ + H2O + 2,3,4,5-Tetrahydropyridine-2-carboxylate ⇌ L 2 Aminoadipate 6 semialdehyde | cytosol | 1.2.1.31, 1.4.1.18 | - | -
AASAD3: L-aminoadipate-semialdehyde dehydrogenase (NADH) | H2O + NAD+ + L 2 Aminoadipate 6 semialdehyde → 2 H+ + NADH + L 2 Aminoadipate | cytosol | 1.2.1.31 | WP_039017453.1 | -
OXOADLR: 2 Oxoadipatelipoamde 2 oxidoreductase decarboxylating and acceptor succinylating | H+ + 2 Oxoadipate + Lipoamide → CO2 + S-Glutaryldihydrolipoamide | cytosol | 1.2.4.2 | WP_039018976.1 | -
GLCOASYNT: Glutaryl CoAdihydrolipoamide S succinyltransferase | CoA + S-Glutaryldihydrolipoamide → Dihydrolipoamide + Glutaryl-CoA | cytosol | 2.3.1.61 | WP_039018975.1 | -